Organism: Humulus lupulus
Source: PlantRegMap
Method: promoter scan with the factor's binding motif, no further support

Genes with the motif in their promoter (487):
HL.SW.v1.0.G020957, HL.SW.v1.0.G033659, HL.SW.v1.0.G027741, HL.SW.v1.0.G013157, HL.SW.v1.0.G016026, HL.SW.v1.0.G017834, HL.SW.v1.0.G037482, HL.SW.v1.0.G019613, HL.SW.v1.0.G007552, HL.SW.v1.0.G023912, HL.SW.v1.0.G035096, HL.SW.v1.0.G036223, HL.SW.v1.0.G033928, HL.SW.v1.0.G035713, HL.SW.v1.0.G015304, HL.SW.v1.0.G011094, HL.SW.v1.0.G035499, HL.SW.v1.0.G022715, HL.SW.v1.0.G022971, HL.SW.v1.0.G040681, HL.SW.v1.0.G038212, HL.SW.v1.0.G030857, HL.SW.v1.0.G042773, HL.SW.v1.0.G045112, HL.SW.v1.0.G001026,
HL.SW.v1.0.G021379, HL.SW.v1.0.G036740, HL.SW.v1.0.G033386, HL.SW.v1.0.G040488, HL.SW.v1.0.G026086, HL.SW.v1.0.G043515, HL.SW.v1.0.G039178, HL.SW.v1.0.G002509, HL.SW.v1.0.G005107, HL.SW.v1.0.G030470, HL.SW.v1.0.G017500, HL.SW.v1.0.G036564, HL.SW.v1.0.G035820, HL.SW.v1.0.G024842, HL.SW.v1.0.G038385, HL.SW.v1.0.G034631, HL.SW.v1.0.G045023, HL.SW.v1.0.G024804, HL.SW.v1.0.G003741, HL.SW.v1.0.G010178, HL.SW.v1.0.G034675, HL.SW.v1.0.G046222, HL.SW.v1.0.G045575, HL.SW.v1.0.G043674, HL.SW.v1.0.G027034,
HL.SW.v1.0.G013137, HL.SW.v1.0.G036222, HL.SW.v1.0.G006342, HL.SW.v1.0.G022584, HL.SW.v1.0.G032938, HL.SW.v1.0.G025834, HL.SW.v1.0.G003004, HL.SW.v1.0.G011442, HL.SW.v1.0.G017293, HL.SW.v1.0.G030314, HL.SW.v1.0.G034245, HL.SW.v1.0.G025615, HL.SW.v1.0.G020306, HL.SW.v1.0.G044229, HL.SW.v1.0.G021634, HL.SW.v1.0.G008329, HL.SW.v1.0.G038786, HL.SW.v1.0.G019508, HL.SW.v1.0.G034023, HL.SW.v1.0.G000320, HL.SW.v1.0.G005355, HL.SW.v1.0.G004941, HL.SW.v1.0.G025179, HL.SW.v1.0.G039962, HL.SW.v1.0.G036863,
HL.SW.v1.0.G015149, HL.SW.v1.0.G034352, HL.SW.v1.0.G039841, HL.SW.v1.0.G017379, HL.SW.v1.0.G045914, HL.SW.v1.0.G031496, HL.SW.v1.0.G037274, HL.SW.v1.0.G014295, HL.SW.v1.0.G033243, HL.SW.v1.0.G010614, HL.SW.v1.0.G004142, HL.SW.v1.0.G038087, HL.SW.v1.0.G005324, HL.SW.v1.0.G030421, HL.SW.v1.0.G014422, HL.SW.v1.0.G041559, HL.SW.v1.0.G000499, HL.SW.v1.0.G003073, HL.SW.v1.0.G011857, HL.SW.v1.0.G024178, HL.SW.v1.0.G044162, HL.SW.v1.0.G004054, HL.SW.v1.0.G041170, HL.SW.v1.0.G023267, HL.SW.v1.0.G034285,
HL.SW.v1.0.G001385, HL.SW.v1.0.G010254, HL.SW.v1.0.G001205, HL.SW.v1.0.G028724, HL.SW.v1.0.G042649, HL.SW.v1.0.G001237, HL.SW.v1.0.G007447, HL.SW.v1.0.G033823, HL.SW.v1.0.G046574, HL.SW.v1.0.G010720, HL.SW.v1.0.G006390, HL.SW.v1.0.G025701, HL.SW.v1.0.G005398, HL.SW.v1.0.G008146, HL.SW.v1.0.G019140, HL.SW.v1.0.G010730, HL.SW.v1.0.G025711, HL.SW.v1.0.G026130, HL.SW.v1.0.G022588, HL.SW.v1.0.G038231, HL.SW.v1.0.G019449, HL.SW.v1.0.G037705, HL.SW.v1.0.G018932, HL.SW.v1.0.G000191, HL.SW.v1.0.G034544,
HL.SW.v1.0.G014949, HL.SW.v1.0.G036742, HL.SW.v1.0.G014333, HL.SW.v1.0.G046418, HL.SW.v1.0.G000887, HL.SW.v1.0.G017506, HL.SW.v1.0.G031779, HL.SW.v1.0.G022448, HL.SW.v1.0.G046585, HL.SW.v1.0.G026937, HL.SW.v1.0.G041413, HL.SW.v1.0.G027483, HL.SW.v1.0.G037085, HL.SW.v1.0.G003402, HL.SW.v1.0.G010200, HL.SW.v1.0.G046384, HL.SW.v1.0.G046658, HL.SW.v1.0.G032163, HL.SW.v1.0.G008834, HL.SW.v1.0.G016784, HL.SW.v1.0.G032611, HL.SW.v1.0.G013373, HL.SW.v1.0.G022366, HL.SW.v1.0.G028697, HL.SW.v1.0.G041925,
HL.SW.v1.0.G036730, HL.SW.v1.0.G044044, HL.SW.v1.0.G041211, HL.SW.v1.0.G031035, HL.SW.v1.0.G044901, HL.SW.v1.0.G033843, HL.SW.v1.0.G021288, HL.SW.v1.0.G039215, HL.SW.v1.0.G010091, HL.SW.v1.0.G004914, HL.SW.v1.0.G029019, HL.SW.v1.0.G011152, HL.SW.v1.0.G010015, HL.SW.v1.0.G000433, HL.SW.v1.0.G003981, HL.SW.v1.0.G027028, HL.SW.v1.0.G002763, HL.SW.v1.0.G043277, HL.SW.v1.0.G020706, HL.SW.v1.0.G007703, HL.SW.v1.0.G013388, HL.SW.v1.0.G024507, HL.SW.v1.0.G035957, HL.SW.v1.0.G009776, HL.SW.v1.0.G041000,
HL.SW.v1.0.G019618, HL.SW.v1.0.G032784, HL.SW.v1.0.G007011, HL.SW.v1.0.G020157, HL.SW.v1.0.G032317, HL.SW.v1.0.G035068, HL.SW.v1.0.G034536, HL.SW.v1.0.G036139, HL.SW.v1.0.G039630, HL.SW.v1.0.G017428, HL.SW.v1.0.G039235, HL.SW.v1.0.G042133, HL.SW.v1.0.G040743, HL.SW.v1.0.G027157, HL.SW.v1.0.G029355, HL.SW.v1.0.G002857, HL.SW.v1.0.G035750, HL.SW.v1.0.G008044, HL.SW.v1.0.G036432, HL.SW.v1.0.G010991, HL.SW.v1.0.G041880, HL.SW.v1.0.G045765, HL.SW.v1.0.G045806, HL.SW.v1.0.G026930, HL.SW.v1.0.G010739,
HL.SW.v1.0.G046337, HL.SW.v1.0.G013303, HL.SW.v1.0.G028583, HL.SW.v1.0.G029842, HL.SW.v1.0.G042792, HL.SW.v1.0.G010740, HL.SW.v1.0.G007632, HL.SW.v1.0.G000864, HL.SW.v1.0.G022285, HL.SW.v1.0.G001042, HL.SW.v1.0.G044115, HL.SW.v1.0.G017632, HL.SW.v1.0.G011469, HL.SW.v1.0.G019035, HL.SW.v1.0.G020947, HL.SW.v1.0.G046482, HL.SW.v1.0.G002985, HL.SW.v1.0.G028384, HL.SW.v1.0.G022023, HL.SW.v1.0.G015523, HL.SW.v1.0.G043537, HL.SW.v1.0.G040742, HL.SW.v1.0.G040673, HL.SW.v1.0.G022449, HL.SW.v1.0.G031419,
HL.SW.v1.0.G013866, HL.SW.v1.0.G018370, HL.SW.v1.0.G039662, HL.SW.v1.0.G043892, HL.SW.v1.0.G006592, HL.SW.v1.0.G027643, HL.SW.v1.0.G001631, HL.SW.v1.0.G025352, HL.SW.v1.0.G037786, HL.SW.v1.0.G046520, HL.SW.v1.0.G040064, HL.SW.v1.0.G007957, HL.SW.v1.0.G030381, HL.SW.v1.0.G026321, HL.SW.v1.0.G042431, HL.SW.v1.0.G010729, HL.SW.v1.0.G028360, HL.SW.v1.0.G043711, HL.SW.v1.0.G025219, HL.SW.v1.0.G010727, HL.SW.v1.0.G001219, HL.SW.v1.0.G026360, HL.SW.v1.0.G024670, HL.SW.v1.0.G001643, HL.SW.v1.0.G005167,
HL.SW.v1.0.G016266, HL.SW.v1.0.G015503, HL.SW.v1.0.G039268, HL.SW.v1.0.G033279, HL.SW.v1.0.G025007, HL.SW.v1.0.G001347, HL.SW.v1.0.G025832, HL.SW.v1.0.G012332, HL.SW.v1.0.G002484, HL.SW.v1.0.G001495, HL.SW.v1.0.G025013, HL.SW.v1.0.G038286, HL.SW.v1.0.G039212, HL.SW.v1.0.G012502, HL.SW.v1.0.G014599, HL.SW.v1.0.G010006, HL.SW.v1.0.G004890, HL.SW.v1.0.G039986, HL.SW.v1.0.G004790, HL.SW.v1.0.G003754, HL.SW.v1.0.G045875, HL.SW.v1.0.G024312, HL.SW.v1.0.G029155, HL.SW.v1.0.G011354, HL.SW.v1.0.G032984,
HL.SW.v1.0.G022473, HL.SW.v1.0.G006706, HL.SW.v1.0.G025879, HL.SW.v1.0.G028545, HL.SW.v1.0.G020491, HL.SW.v1.0.G030382, HL.SW.v1.0.G024739, HL.SW.v1.0.G004115, HL.SW.v1.0.G030973, HL.SW.v1.0.G044724, HL.SW.v1.0.G035151, HL.SW.v1.0.G031973, HL.SW.v1.0.G001740, HL.SW.v1.0.G039427, HL.SW.v1.0.G020231, HL.SW.v1.0.G005156, HL.SW.v1.0.G006419, HL.SW.v1.0.G010996, HL.SW.v1.0.G006732, HL.SW.v1.0.G044686, HL.SW.v1.0.G044009, HL.SW.v1.0.G029588, HL.SW.v1.0.G033953, HL.SW.v1.0.G006008, HL.SW.v1.0.G018207,
HL.SW.v1.0.G042708, HL.SW.v1.0.G038018, HL.SW.v1.0.G000370, HL.SW.v1.0.G005445, HL.SW.v1.0.G021408, HL.SW.v1.0.G001847, HL.SW.v1.0.G041231, HL.SW.v1.0.G036531, HL.SW.v1.0.G002437, HL.SW.v1.0.G027833, HL.SW.v1.0.G022070, HL.SW.v1.0.G038378, HL.SW.v1.0.G010804, HL.SW.v1.0.G014619, HL.SW.v1.0.G021561, HL.SW.v1.0.G042130, HL.SW.v1.0.G002129, HL.SW.v1.0.G034200, HL.SW.v1.0.G037920, HL.SW.v1.0.G044460, HL.SW.v1.0.G008509, HL.SW.v1.0.G007046, HL.SW.v1.0.G022183, HL.SW.v1.0.G017510, HL.SW.v1.0.G009738,
HL.SW.v1.0.G000297, HL.SW.v1.0.G023782, HL.SW.v1.0.G010074, HL.SW.v1.0.G036461, HL.SW.v1.0.G018329, HL.SW.v1.0.G014806, HL.SW.v1.0.G040870, HL.SW.v1.0.G002128, HL.SW.v1.0.G001648, HL.SW.v1.0.G001392, HL.SW.v1.0.G009267, HL.SW.v1.0.G001913, HL.SW.v1.0.G000933, HL.SW.v1.0.G023182, HL.SW.v1.0.G008835, HL.SW.v1.0.G008901, HL.SW.v1.0.G042224, HL.SW.v1.0.G044384, HL.SW.v1.0.G041237, HL.SW.v1.0.G030379, HL.SW.v1.0.G005153, HL.SW.v1.0.G026582, HL.SW.v1.0.G023357, HL.SW.v1.0.G012948, HL.SW.v1.0.G029620,
HL.SW.v1.0.G021142, HL.SW.v1.0.G040953, HL.SW.v1.0.G045792, HL.SW.v1.0.G023604, HL.SW.v1.0.G044050, HL.SW.v1.0.G000332, HL.SW.v1.0.G038418, HL.SW.v1.0.G042659, HL.SW.v1.0.G031444, HL.SW.v1.0.G016350, HL.SW.v1.0.G025633, HL.SW.v1.0.G010179, HL.SW.v1.0.G039519, HL.SW.v1.0.G012255, HL.SW.v1.0.G025018, HL.SW.v1.0.G003608, HL.SW.v1.0.G041050, HL.SW.v1.0.G010094, HL.SW.v1.0.G004056, HL.SW.v1.0.G013074, HL.SW.v1.0.G010828, HL.SW.v1.0.G001737, HL.SW.v1.0.G029156, HL.SW.v1.0.G043449, HL.SW.v1.0.G026881,
HL.SW.v1.0.G040140, HL.SW.v1.0.G000749, HL.SW.v1.0.G041165, HL.SW.v1.0.G044010, HL.SW.v1.0.G029686, HL.SW.v1.0.G022195, HL.SW.v1.0.G009075, HL.SW.v1.0.G038508, HL.SW.v1.0.G018756, HL.SW.v1.0.G025120, HL.SW.v1.0.G033645, HL.SW.v1.0.G039580, HL.SW.v1.0.G036004, HL.SW.v1.0.G006415, HL.SW.v1.0.G033901, HL.SW.v1.0.G022544, HL.SW.v1.0.G027174, HL.SW.v1.0.G036832, HL.SW.v1.0.G010201, HL.SW.v1.0.G024516, HL.SW.v1.0.G043448, HL.SW.v1.0.G038915, HL.SW.v1.0.G036491, HL.SW.v1.0.G023860, HL.SW.v1.0.G003533,
HL.SW.v1.0.G037098, HL.SW.v1.0.G022308, HL.SW.v1.0.G036271, HL.SW.v1.0.G041048, HL.SW.v1.0.G045376, HL.SW.v1.0.G015901, HL.SW.v1.0.G015590, HL.SW.v1.0.G018490, HL.SW.v1.0.G039682, HL.SW.v1.0.G024574, HL.SW.v1.0.G034432, HL.SW.v1.0.G013630, HL.SW.v1.0.G010458, HL.SW.v1.0.G013604, HL.SW.v1.0.G034159, HL.SW.v1.0.G015543, HL.SW.v1.0.G026588, HL.SW.v1.0.G021757, HL.SW.v1.0.G039242, HL.SW.v1.0.G006968, HL.SW.v1.0.G044383, HL.SW.v1.0.G026910, HL.SW.v1.0.G020043, HL.SW.v1.0.G012979, HL.SW.v1.0.G031592,
HL.SW.v1.0.G045253, HL.SW.v1.0.G026193, HL.SW.v1.0.G025068, HL.SW.v1.0.G003407, HL.SW.v1.0.G019288, HL.SW.v1.0.G038526, HL.SW.v1.0.G004281, HL.SW.v1.0.G027374, HL.SW.v1.0.G043641, HL.SW.v1.0.G015460, HL.SW.v1.0.G032429, HL.SW.v1.0.G012602, HL.SW.v1.0.G019812, HL.SW.v1.0.G043582, HL.SW.v1.0.G030085, HL.SW.v1.0.G005095, HL.SW.v1.0.G041799, HL.SW.v1.0.G012798, HL.SW.v1.0.G024681, HL.SW.v1.0.G001289, HL.SW.v1.0.G039039, HL.SW.v1.0.G038223, HL.SW.v1.0.G016540, HL.SW.v1.0.G045694, HL.SW.v1.0.G028496,
HL.SW.v1.0.G037944, HL.SW.v1.0.G002882, HL.SW.v1.0.G014344, HL.SW.v1.0.G035764, HL.SW.v1.0.G042838, HL.SW.v1.0.G029960, HL.SW.v1.0.G022503, HL.SW.v1.0.G026326, HL.SW.v1.0.G045821, HL.SW.v1.0.G017918, HL.SW.v1.0.G033639, HL.SW.v1.0.G044693, HL.SW.v1.0.G021417, HL.SW.v1.0.G041622, HL.SW.v1.0.G027159, HL.SW.v1.0.G003379, HL.SW.v1.0.G008282, HL.SW.v1.0.G032474, HL.SW.v1.0.G041988, HL.SW.v1.0.G014009, HL.SW.v1.0.G019285, HL.SW.v1.0.G001762, HL.SW.v1.0.G006625, HL.SW.v1.0.G025322, HL.SW.v1.0.G023440,
HL.SW.v1.0.G009612, HL.SW.v1.0.G025271, HL.SW.v1.0.G027140, HL.SW.v1.0.G046716, HL.SW.v1.0.G042991, HL.SW.v1.0.G027369, HL.SW.v1.0.G008908, HL.SW.v1.0.G027192, HL.SW.v1.0.G011180, HL.SW.v1.0.G043879, HL.SW.v1.0.G018757, HL.SW.v1.0.G019571

Regulon: HL.SW.v1.0.G031934 targets
